Streptomycin biosynthesis - Sinomonas puerhi
KEGG pathway spue00521
Organism: Sinomonas puerhi (Prokaryotes > Bacteria > Actinomycetota > Sinomonas)
Projected from a reference pathway through KEGG orthologs, so not all of it need apply to this organism.
Class: Metabolism > Biosynthesis of other secondary metabolites

dTDP-L-Rha biosynthesis, Glc-1P => dTDP-L-Rha (module M00793, complete in this genome):
1. D-Glucose 1-phosphate => dTDP-glucose. dTTP + D-Glucose 1-phosphate <=> Diphosphate + dTDP-glucose (R02328, EC 2.7.7.24). Catalysed by glucose-1-phosphate thymidylyltransferase: rfbA (AB5L97_12140).
2. dTDP-glucose => dTDP-4-oxo-6-deoxy-D-glucose. dTDP-glucose <=> dTDP-4-oxo-6-deoxy-D-glucose + H2O (R06513, EC 4.2.1.46). Catalysed by dTDP-glucose 4,6-dehydratase: rfbB (AB5L97_12135).
3. dTDP-4-oxo-6-deoxy-D-glucose <=> dTDP-4-dehydro-beta-L-rhamnose (R06514, EC 5.1.3.13). Catalysed by dTDP-4-dehydrorhamnose 3,5-epimerase/reductase: AB5L97_12130.
4. dTDP-4-dehydro-beta-L-rhamnose => dTDP-L-rhamnose. dTDP-L-rhamnose + NADP+ <=> dTDP-4-dehydro-beta-L-rhamnose + NADPH + H+ (R02777, EC 1.1.1.133). Catalysed by dTDP-4-dehydrorhamnose 3,5-epimerase/reductase: AB5L97_12130.

Further reactions:
D-Glucose 1-phosphate <=> D-Glucose 6-phosphate (R08639, EC 5.4.2.2). Catalysed by phosphoglucomutase: pgm (AB5L97_01125).
D-Glucose 6-phosphate <=> 1D-myo-Inositol 3-phosphate (R07324, EC 5.5.1.4). Catalysed by myo-inositol-1-phosphate synthase: AB5L97_13335.
1D-myo-Inositol 3-phosphate => myo-Inositol. 1D-myo-Inositol 3-phosphate + H2O <=> myo-Inositol + Orthophosphate (R01187, EC 3.1.3.25). Catalysed by myo-inositol-1(or 4)-monophosphatase: AB5L97_04565, AB5L97_06820.
myo-Inositol => 2,4,6/3,5-Pentahydroxycyclohexanone. myo-Inositol + NAD+ <=> 2,4,6/3,5-Pentahydroxycyclohexanone + NADH + H+ (R01183, EC 1.1.1.18). Catalysed by myo-inositol 2-dehydrogenase / D-chiro-inositol 1-dehydrogenase: iolG (AB5L97_00325), AB5L97_04850, AB5L97_04890, AB5L97_04940, AB5L97_04965.
D-Glucose => D-Glucose 6-phosphate. ATP + D-Glucose <=> ADP + D-Glucose 6-phosphate (R00299, EC 2.7.1.2). Catalysed by glucokinase: AB5L97_03370, AB5L97_08150.

Modules complete in this genome:
dTDP-L-Rha biosynthesis, Glc-1P => dTDP-L-Rha (M00793)
